A KEGG organism pathway
Organism: Roseovarius indicus (Prokaryotes > Bacteria > Alphaproteobacteria > Roseovarius)
The steps and any description are KEGG's general ones. This genome's genes are matched to them by orthology.

Reaction sequence 1
Step 1: 3-Phospho-D-glycerate => 3-Phosphonooxypyruvate. 3-Phospho-D-glycerate + NAD+ <=> 3-Phosphonooxypyruvate + NADH + H+ (R01513, EC 1.1.1.95). Catalysed by D-3-phosphoglycerate dehydrogenase / 2-oxoglutarate reductase: serA (RIdsm_00050).
Step 2: 3-Phosphonooxypyruvate => O-Phospho-L-serine. O-Phospho-L-serine + 2-Oxoglutarate <=> 3-Phosphonooxypyruvate + L-Glutamate (R04173, EC 2.6.1.52). Catalysed by phosphoserine aminotransferase: serC (RIdsm_00049).
Step 3: O-Phospho-L-serine => L-Serine. O-Phospho-L-serine + H2O <=> L-Serine + Orthophosphate (R00582, EC 3.1.3.3). Catalysed by phosphoserine phosphatase: serB (RIdsm_00046).

Reaction sequence 2 (genes listed for only part of it)
Step 1: Glycine => L-Serine. 5,10-Methylenetetrahydrofolate + Glycine + H2O <=> Tetrahydrofolate + L-Serine (R00945, EC 2.1.2.1). Catalysed by glycine hydroxymethyltransferase: RIdsm_05298, glyA1 (RIdsm_03951).
Step 2: L-Serine => Hydroxypyruvate. L-Serine + Glyoxylate <=> Hydroxypyruvate + Glycine (R00588, EC 2.6.1.45). Catalysed by alanine-glyoxylate transaminase / serine-glyoxylate transaminase / serine-pyruvate transaminase: RIdsm_02776, RIdsm_03562, RIdsm_04291.
Step 3: Hydroxypyruvate => D-Glycerate. Reaction R01388. No gene is listed for this step.
Step 4: D-Glycerate => 2-Phospho-D-glycerate. D-Glycerate + ATP <=> 2-Phospho-D-glycerate + ADP (R08572, EC 2.7.1.165). Catalysed by glycerate 2-kinase: ttuD (RIdsm_04984).
Step 5: 2-Phospho-D-glycerate <=> Phosphoenolpyruvate. 2-Phospho-D-glycerate <=> Phosphoenolpyruvate + H2O (R00658, EC 4.2.1.11). Catalysed by enolase 1/2/3: eno (RIdsm_03056).
Step 6: Phosphoenolpyruvate => Oxaloacetate. Reaction R00345. No gene is listed for this step.
Step 7: Oxaloacetate => (S)-Malate. (S)-Malate + NAD+ <=> Oxaloacetate + NADH + H+ (R00342, EC 1.1.1.37). Catalysed by malate dehydrogenase: mdh_3 (RIdsm_04541).
Step 8: (S)-Malate => L-Malyl-CoA. ATP + (S)-Malate + CoA <=> ADP + Orthophosphate + L-Malyl-CoA (R01256, EC 6.2.1.9). Catalysed by malate-CoA ligase subunit alpha: sucD_1 (RIdsm_02781); malate-CoA ligase subunit beta: sucC_1 (RIdsm_02780).
Step 9: L-Malyl-CoA => Glyoxylate. L-Malyl-CoA <=> Acetyl-CoA + Glyoxylate (R00473, EC 4.1.3.24). Catalysed by malyl-CoA/(S)-citramalyl-CoA lyase: mcl1_2 (RIdsm_05011), mcl1_1 (RIdsm_02779).
Step 10: Glyoxylate => Glycine. Reaction R00588 (RIdsm_02776, RIdsm_03562, RIdsm_04291), as in step 2 of reaction sequence 2.

Further reactions
Acetate <=> Acetyl phosphate. ATP + Acetate <=> ADP + Acetyl phosphate (R00315, EC 2.7.2.1). Catalysed by acetate kinase: tdcD (RIdsm_00344).
Acetate <=> Acetyl-CoA. ATP + Acetate + CoA <=> AMP + Diphosphate + Acetyl-CoA (R00235, EC 6.2.1.1). Catalysed by acetyl-CoA synthetase: acsA_1 (RIdsm_01157), acs (RIdsm_05468), acsA_2 (RIdsm_02333), acsA_3 (RIdsm_03706).
(2R)-3-Sulfolactate => 3-Sulfopyruvate. (2R)-3-Sulfolactate + NAD+ <=> 3-Sulfopyruvate + NADH + H+ (R07136, EC 1.1.1.37). Catalysed by malate dehydrogenase: mdh_3.
Trimethylamine => 2-(Methylthio)ethanesulfonate. Trimethylamine + Coenzyme M <=> 2-(Methylthio)ethanesulfonate + Dimethylamine (R09124, EC 2.1.1.250). Catalysed by trimethylamine---corrinoid protein Co-methyltransferase: RIdsm_05411, RIdsm_04796, RIdsm_02824, RIdsm_03524, RIdsm_02861, RIdsm_02295, RIdsm_01014, RIdsm_04378, RIdsm_05141, RIdsm_00419.
Glycerone phosphate <=> D-Fructose 1,6-bisphosphate. D-Fructose 1,6-bisphosphate <=> Glycerone phosphate + D-Glyceraldehyde 3-phosphate (R01068, EC 4.1.2.13). Catalysed by fructose-bisphosphate aldolase, class I: fda (RIdsm_03314).
D-Fructose 1,6-bisphosphate => D-Fructose 6-phosphate. D-Fructose 1,6-bisphosphate + H2O <=> D-Fructose 6-phosphate + Orthophosphate (R00762, EC 3.1.3.11). Catalysed by fructose-1,6-bisphosphatase II / sedoheptulose-1,7-bisphosphatase: glpX (RIdsm_02037).
L-Serine => 5,10-Methylenetetrahydromethanopterin. L-Serine + 5,6,7,8-Tetrahydromethanopterin <=> 5,10-Methylenetetrahydromethanopterin + Glycine + H2O (R09099, EC 2.1.2.1). Catalysed by glycine hydroxymethyltransferase: RIdsm_05298, glyA1.
2-Phospho-D-glycerate <=> 3-Phospho-D-glycerate (R01518, EC 5.4.2.12). Catalysed by 2,3-bisphosphoglycerate-independent phosphoglycerate mutase: gpmI (RIdsm_00100).
Formate => CO2. Formate + NAD+ <=> H+ + CO2 + NADH (R00519, EC 1.17.1.9). Catalysed by formate dehydrogenase major subunit: fdhF (RIdsm_00744), RIdsm_02883, RIdsm_04911; formate dehydrogenase iron-sulfur subunit: fdhB1 (RIdsm_00743), hndC (RIdsm_02882); formate dehydrogenase subunit delta: RIdsm_02885; formate dehydrogenase subunit gamma: fdoI (RIdsm_00742), hndA (RIdsm_02881); formate dehydrogenase beta subunit: nqo1_2 (RIdsm_03482).
Coenzyme F420 => Reduced coenzyme F420. Coenzyme F420 + Hydrogen <=> Reduced coenzyme F420 (R03025, EC 1.12.98.1). Catalysed by coenzyme F420 hydrogenase subunit beta: RIdsm_02181.
S-(Hydroxymethyl)glutathione => S-Formylglutathione. S-(Hydroxymethyl)glutathione + NAD+ <=> S-Formylglutathione + NADH + H+ (R06983, EC 1.1.1.284). Catalysed by S-(hydroxymethyl)glutathione dehydrogenase / alcohol dehydrogenase: flhA_2 (RIdsm_04632).
S-Formylglutathione => Formate. S-Formylglutathione + H2O <=> Formate + Glutathione (R00527, EC 3.1.2.12). Catalysed by S-formylglutathione hydrolase: fghA (RIdsm_04695).
Methylamine => N-Methyl-L-glutamate. Methylamine + L-Glutamate <=> Ammonia + N-Methyl-L-glutamate (R01586, EC 2.1.1.21). Catalysed by methylamine---glutamate N-methyltransferase subunit A: nodM_2 (RIdsm_02431), purF_1 (RIdsm_00410); methylamine---glutamate N-methyltransferase subunit B: RIdsm_02432, RIdsm_00411; methylamine---glutamate N-methyltransferase subunit C: gltB_1 (RIdsm_02433), gltA_1 (RIdsm_00412).
N-Methyl-L-glutamate => Formaldehyde. N-Methyl-L-glutamate + Acceptor + H2O <=> L-Glutamate + Formaldehyde + Reduced acceptor (R00609, EC 1.5.99.5). Catalysed by methylglutamate dehydrogenase subunit A: soxB_4 (RIdsm_04683), soxB_1 (RIdsm_02059); methylglutamate dehydrogenase subunit B: RIdsm_02061, RIdsm_04682; methylglutamate dehydrogenase subunit C: gcvT_15 (RIdsm_04681), gcvT_7 (RIdsm_02062); methylglutamate dehydrogenase subunit D: RIdsm_02063, RIdsm_04680.
Dimethylamine => Methylamine. Dimethylamine + H2O + Electron-transferring flavoprotein <=> Methylamine + Formaldehyde + Reduced electron-transferring flavoprotein (R01588, EC 1.5.8.1). Catalysed by dimethylamine/trimethylamine dehydrogenase: tmd_1 (RIdsm_00662), tmd_2 (RIdsm_04243), tmd_3 (RIdsm_04244).
Trimethylamine => Dimethylamine. Trimethylamine + H2O + Electron-transferring flavoprotein <=> Dimethylamine + Formaldehyde + Reduced electron-transferring flavoprotein (R02511, EC 1.5.8.2). Catalysed by dimethylamine/trimethylamine dehydrogenase: tmd_1, tmd_2, tmd_3.
Trimethylamine => Trimethylamine N-oxide. Trimethylamine + NADPH + H+ + Oxygen <=> Trimethylamine N-oxide + NADP+ + H2O (R05623, EC 1.14.13.148). Catalysed by trimethylamine monooxygenase: hapE_4 (RIdsm_02096).

This pathway is Methane metabolism - Roseovarius indicus.
KEGG pathway rid00680
Class: Metabolism > Energy metabolism

Methane is metabolized principally by methanotrophs and methanogens in the global carbon cycle. Methanotrophs consume methane as the only source of carbon, while methanogens produce methane as a metabolic byproduct. Methylotrophs, which are microorganisms that can obtain energy for growth by oxidizing one-carbon compounds, such as methanol and methane, are situated between methanotrophs and methanogens. Methanogens can obtain energy for growth by converting a limited number of substrates to methane under anaerobic conditions. Three types of methanogenic pathways are known: CO2 to methane, methanol to methane, and acetate to methane. Methanogens use 2-mercaptoethanesulfonate (CoM; coenzyme M) as the terminal methyl carrier in methanogenesis and have four enzymes for CoM biosynthesis. Coenzyme B-Coenzyme M heterodisulfide reductase (Hdr), requiring for the final reaction steps of methanogenic pathway, is divided into two types: cytoplasmic HdrABC in most methanogens and membrane-bound HdrED in Methanosarcina species. In methanotrophs and methyltrophs methane is oxidized to form formaldehyde, which is at the diverging point for further oxidation to CO2 for energy source and assimilation for biosynthesis. There are three pathways that convert formaldehyde to C2 or C3 compounds: serine pathway, ribulose monophosphate pathway, and xylulose monophosphate pathway. The first two pathways are found in prokaryotes and the third is found in yeast. As a special case of methylotrophs, various amines can be used as carbon sources in trimethylamine metabolism.

Modules complete in this genome
Serine biosynthesis, glycerate-3P => serine (M00020)
